Propanoyl-CoA degradation in Nyctereutes procyonoides

Class: Metabolic intermediate metabolism. Proteins placed by automatic annotation (unreviewed entries).

Sub-pathway: succinyl-CoA from propanoyl-CoA
Step 1 of 3: propionyl-CoA carboxylase (EC 6.4.1.3). Genes: NYPRO_LOCUS13810 (A0A811YUD3)
  propanoyl-CoA + hydrogencarbonate + ATP = (S)-methylmalonyl-CoA + ADP + phosphate + H(+) [RHEA:23720]
  butanoyl-CoA + hydrogencarbonate + ATP = (2S)-ethylmalonyl-CoA + ADP + phosphate + H(+) [RHEA:59520]
